Organism: Marispirochaeta aestuarii. Proteins placed by automatic annotation (unreviewed entries).

Member: apolipoprotein N-acyltransferase (EC 2.3.1.269). Genes: lnt (B4O97_04910, A0A1Y1S1Z9), lnt (B4O97_00490, A0A1Y1S2R3)
  N-terminal S-1,2-diacyl-sn-glyceryl-L-cysteinyl-[lipoprotein] + a glycerophospholipid = N-acyl-S-1,2-diacyl-sn-glyceryl-L-cysteinyl-[lipoprotein] + a 2-acyl-sn-glycero-3-phospholipid + H(+) [RHEA:48228]

Pathway: lipoprotein biosynthesis (N-acyl transfer) (protein modification) in Marispirochaeta aestuarii.
